MapMan bin: RNA biosynthesis > RNA polymerase II-dependent transcription > transcription co-activation > TFIId complex > component TAF4
Species: Cucumis sativus L.
Database: MapMan bin assignment (PLAZA 5.0)
Identifier: 15.3.4.2.4
Parent bin: RNA biosynthesis > RNA polymerase II-dependent transcription > transcription co-activation > TFIId complex

Genes assigned to this bin (1):
- CsaV3_3G049350
